MapMan bin: Coenzyme metabolism > iron-sulfur cluster assembly machinery > mitochondrial ISC system > assembly phase > adrenodoxin
Species: Punica granatum
Database: MapMan bin assignment (PLAZA 5.0)
Identifier: 7.11.2.1.5
Parent bin: Coenzyme metabolism > iron-sulfur cluster assembly machinery > mitochondrial ISC system > assembly phase

Genes assigned to this bin (2):
- PGR083G2449
- PGR083G2704
